Solute transport > carrier-mediated transport > MFS superfamily > DHA-1 family > metal chelator transporter (ZIF/TOM)
Setaria viridis, MapMan bin assignment (PLAZA 5.0)

Identifier: 24.2.2.2.1
Parent bin: Solute transport > carrier-mediated transport > MFS superfamily > DHA-1 family

Genes assigned to this bin (11):
- LOC117833209 (probable peptide/nitrate transporter At3g43790)
- LOC117833986 (protein ZINC INDUCED FACILITATOR-LIKE 1)
- LOC117847851 (protein ZINC INDUCED FACILITATOR-LIKE 1)
- LOC117854938 (protein ZINC INDUCED FACILITATOR-LIKE 1)
- LOC117859244 (probable peptide/nitrate transporter At3g43790)
- LOC117864020 (protein ZINC INDUCED FACILITATOR-LIKE 1)
- LOC117864021 (probable peptide/nitrate transporter At3g43790)
- LOC117864997 (protein ZINC INDUCED FACILITATOR-LIKE 1)
- LOC117866209 (protein ZINC INDUCED FACILITATOR-LIKE 1)
- LOC117866392 (protein ZINC INDUCED FACILITATOR-LIKE 1)
- Sevir.5G037200
